Inositol phosphate metabolism in unclassified Prevotella (metagenomic species pangenome msp_1350)
Subsystem of Gut microbiome atlas model msp_1350, a genome-scale metabolic model of unclassified Prevotella (metagenomic species pangenome msp_1350). It holds 4 reactions.
The model file names no subsystems; reactions are grouped by the subsystem or pathway that their identifiers have in BiGG, VMH, KEGG or MetaCyc, so a group may be only a fragment of its pathway.

1. myo-Inositol 1-phosphate phosphahydrolase, EC 3.1.3.25
   H2O + Inositol 1-phosphate -> Phosphate + H+ + L-Inositol  (cytosol)

2. myo-Inositol 4-phosphate phosphahydrolase, EC 3.1.3.25
   H2O + Inositol 4-phosphate -> Phosphate + H+ + L-Inositol  (cytosol)

3. myo-Inositol-hexakisphosphate 3-phosphohydrolase, EC 3.1.3.8, 3.1.3.62
   H2O + Phytate -> Phosphate + H+ + Inositol 1,2,4,5,6-pentakisphosphate  (cytosol)

4. D-myo-Inositol 1,3,4,5-tetrakisphosphate 3-phosphohydrolase, EC 3.1.3.62
   H2O + Inositol 1,3,4,5-tetrakisphosphate -> Phosphate + H+ + Ins(1,4,5)P3  (cytosol)